One subsystem of 480035.4 (emmamglass/ProbioticsAndWomensHealth), a genome-scale metabolic model of Nocardia wallacei: 17 reactions and 18 genes.
The model file names no subsystems; reactions are grouped by the subsystem or pathway that their identifiers have in BiGG, VMH, KEGG or MetaCyc, so a group may be only a fragment of its pathway.
The model names genes by KEGG entries, such as ntp:CRH09_38170. These are probably homologs, not this organism's own genes.

1. Valine--Pyruvate Aminotransferase, EC 2.6.1.66
   Pyruvate + L-Valine <-> L-Alanine + 3-Methyl-2-oxobutanoate  (cytosol)
   Genes: ntp:CRH09_38170 or nod:FOH10_05760

2. 2-Isopropylmalate Synthase, EC 2.3.3.13, 4.1.3.12
   H2O + Acetyl-CoA + 3-Methyl-2-oxobutanoate -> 2-Isopropylmalate + CoA + H+  (cytosol)
   Genes: nsr:NS506_05686 or pfm:Pyrfu_1976 or nod:FOH10_30075 or saq:Sare_0263

3. Isopropylmalate Isomerase, EC 4.2.1.33
   2-Isopropylmalate <-> H2O + 2-Isopropylmaleate  (cytosol)
   Genes: ntp:CRH09_28330 or ntp:CRH09_28335

4. Isopropylmalate Isomerase, EC 4.2.1.33
   3-Isopropylmalate <-> 2-Isopropylmaleate + H2O  (cytosol)
   Genes: ntp:CRH09_28330 or ntp:CRH09_28335

5. (2R,3S)-3-isopropylmalate:NAD+ oxidoreductase, EC 1.1.1.85
   3-Isopropylmalate + NAD <-> 2-isopropyl-3-oxosuccinate + NADH + H+  (cytosol)
   Genes: nno:NONO_c24830 or ncy:NOCYR_3938

6. (S)-2-acetolactate pyruvate-lyase (carboxylating), EC 2.2.1.6, 4.1.3.18
   2 Pyruvate + H+ -> CO2 + (2S)-2-hydroxy-2-methyl-3-oxobutanoate  (cytosol)
   Genes: rcr:NCTC10994_00952 or nod:FOH10_21870 or nah:F5544_34530 or ntp:CRH09_38700 or msa:Mycsm_04004

7. (R)-2,3-Dihydroxy-3-methylbutanoate:NADP+ oxidoreductase (isomerizing), EC 1.1.1.86
   NADPH + H+ + (2S)-2-hydroxy-2-methyl-3-oxobutanoate <-> NADP + (2R)-2,3-dihydroxy-3-methylbutanoate  (cytosol)
   Genes: nfa:NFA_42300

8. (R)-2,3-Dihydroxy-3-methylbutanoate hydro-lyase, EC 4.2.1.9
   (2R)-2,3-dihydroxy-3-methylbutanoate -> H2O + 3-Methyl-2-oxobutanoate  (cytosol)
   Genes: ntp:CRH09_28515 or nad:NCTC11293_04212

9. (S)-2-Acetolactate methylmutase, EC 1.1.1.86, 5.4.99.3
   (2S)-2-hydroxy-2-methyl-3-oxobutanoate <-> 2-Oxo-3-hydroxyisovalerate  (cytosol)
   Genes: nfa:NFA_42300

10. (R)-2,3-Dihydroxy-3-methylbutanoate:NADP+ oxidoreductase, EC 1.1.1.86
   NADP + 2,3-Dihydroxy-isovalerate <-> NADPH + H+ + 2-Oxo-3-hydroxyisovalerate  (cytosol)
   Genes: nfa:NFA_42300

11. Dihydroxy-Acid Dehydratase, EC 4.2.1.9
   2,3-Dihydroxy-3-methylvalerate -> H2O + 3MOP  (cytosol)
   Genes: ntp:CRH09_28515 or nad:NCTC11293_04212

12. (R)-2,3-Dihydroxy-3-methylpentanoate:NADP+ oxidoreductase, EC 1.1.1.86
   NADP + 2,3-Dihydroxy-3-methylvalerate <-> NADPH + H+ + (R)-3-Hydroxy-3-methyl-2-oxopentanoate  (cytosol)
   Genes: nfa:NFA_42300

13. (S)-2-Aceto-2-hydroxybutanoate:NADP+ oxidoreductase (isomerizing), EC 1.1.1.86, 5.4.99.3
   2-Aceto-2-hydroxybutanoate <-> (R)-3-Hydroxy-3-methyl-2-oxopentanoate  (cytosol)
   Genes: nfa:NFA_42300

14. (R)-2-Methylmalate Hydro-Lyase, EC 4.2.1.35
   D-Citramalate <-> H2O + Citraconate  (cytosol)
   Genes: ntp:CRH09_28330 or ntp:CRH09_28335

15. 2-methylmaleate hydratase
   Citraconate + H2O <-> D-erythro-3-Methylmalate  (cytosol)
   Genes: ntp:CRH09_28330 or ntp:CRH09_28335

16. (2R,3S)-3-methylmalate:NAD+ oxidoreductase, EC 1.1.1.85
   D-erythro-3-Methylmalate + NAD -> NADH + CO2 + 2-Oxobutyrate  (cytosol)
   Genes: nno:NONO_c24830 or ncy:NOCYR_3938

17. Acetolactate Synthase, EC 2.2.1.6
   Pyruvate + H+ + 2-Oxobutyrate <-> CO2 + 2-Aceto-2-hydroxybutanoate  (cytosol)
   Genes: rcr:NCTC10994_00952 or nod:FOH10_21870 or nah:F5544_34530 or ntp:CRH09_38700 or msa:Mycsm_04004

Genes: ntp:CRH09_38170, nod:FOH10_05760, nsr:NS506_05686, pfm:Pyrfu_1976, nod:FOH10_30075, saq:Sare_0263, nno:NONO_c24830, ncy:NOCYR_3938, rcr:NCTC10994_00952, nod:FOH10_21870, nah:F5544_34530, ntp:CRH09_38700, msa:Mycsm_04004, ntp:CRH09_28515, nad:NCTC11293_04212, nfa:NFA_42300, ntp:CRH09_28330, ntp:CRH09_28335

Subsystem: Valine, leucine and isoleucine biosynthesis